Organism: Celeribacter marinus. Proteins placed by automatic annotation (unreviewed entries).

Sub-pathway: 3,4-dihydroxybenzoate from 3-dehydroquinate
Step 2 of 2: 3-dehydroshikimate dehydratase (EC 4.2.1.118). Genes: IMCC12053_262 (A0A0P0A7A7)
  3-dehydroshikimate = 3,4-dihydroxybenzoate + H2O [RHEA:24848]

Pathway: 3,4-dihydroxybenzoate biosynthesis (aromatic compound metabolism) in Celeribacter marinus.
